A KEGG organism pathway
Organism: Trabulsiella odontotermitis (Prokaryotes > Bacteria > Enterobacteria > Trabulsiella)
Projected from a reference pathway through KEGG orthologs, so not all of it need apply to this organism.

[Reaction sequence 1 (genes listed for only part of it)]
1. L-Aspartate => 4-Phospho-L-aspartate. ATP + L-Aspartate <=> ADP + 4-Phospho-L-aspartate (R00480, EC 2.7.2.4). Catalysed by aspartate kinase: lysC (QMG90_20570); bifunctional aspartokinase / homoserine dehydrogenase 1: thrA (QMG90_18200); bifunctional aspartokinase / homoserine dehydrogenase 2: QMG90_21515.
2. 4-Phospho-L-aspartate => L-Aspartate 4-semialdehyde. L-Aspartate 4-semialdehyde + Orthophosphate + NADP+ <=> 4-Phospho-L-aspartate + NADPH + H+ (R02291, EC 1.2.1.11). Catalysed by aspartate-semialdehyde dehydrogenase: asd (QMG90_01170).
3. L-Aspartate 4-semialdehyde <=> L-Homoserine. L-Homoserine + NAD+ <=> L-Aspartate 4-semialdehyde + NADH + H+ (R01773, EC 1.1.1.3). Catalysed by bifunctional aspartokinase / homoserine dehydrogenase 1: thrA; bifunctional aspartokinase / homoserine dehydrogenase 2: QMG90_21515. Alternatively: L-Homoserine + NADP+ <=> L-Aspartate 4-semialdehyde + NADPH + H+ (R01775, EC 1.1.1.3). Catalysed by bifunctional aspartokinase / homoserine dehydrogenase 1: thrA; bifunctional aspartokinase / homoserine dehydrogenase 2: QMG90_21515.
4. L-Homoserine <=> O-Succinyl-L-homoserine. Succinyl-CoA + L-Homoserine <=> CoA + O-Succinyl-L-homoserine (R01777, EC 2.3.1.46). Catalysed by homoserine O-succinyltransferase/O-acetyltransferase: metA (QMG90_20640).
5. O-Succinyl-L-homoserine => L-Cystathionine. O-Succinyl-L-homoserine + L-Cysteine <=> L-Cystathionine + Succinate (R03260, EC 2.5.1.48). Catalysed by cystathionine gamma-synthase: metB (QMG90_21520).
6. From the product of step 3: L-Homoserine => O-Phospho-L-homoserine. ATP + L-Homoserine <=> ADP + O-Phospho-L-homoserine (R01771, EC 2.7.1.39). Catalysed by homoserine kinase: thrB (QMG90_18195).
7. O-Phospho-L-homoserine => L-Cystathionine. Reaction R13363. No gene is listed for this step.
8. L-Cystathionine => L-Homocysteine. L-Cystathionine + H2O <=> L-Homocysteine + Ammonia + Pyruvate (R01286, EC 4.4.1.13). Catalysed by cysteine-S-conjugate beta-lyase: metC (QMG90_03305), metC (QMG90_18540); cysteine-S-conjugate beta-lyase: QMG90_11695.
9. L-Homocysteine => L-Methionine. 5-Methyltetrahydrofolate + L-Homocysteine <=> Tetrahydrofolate + L-Methionine (R00946, EC 2.1.1.13). Catalysed by 5-methyltetrahydrofolate--homocysteine methyltransferase: metH (QMG90_20600). Alternatively: 5-Methyltetrahydropteroyltri-L-glutamate + L-Homocysteine <=> Tetrahydropteroyltri-L-glutamate + L-Methionine (R04405, EC 2.1.1.14). Catalysed by 5-methyltetrahydropteroyltriglutamate--homocysteine methyltransferase: metE (QMG90_20965).

[Reaction sequence 2]
1. L-Serine <=> O-Acetyl-L-serine. L-Serine + Acetyl-CoA <=> O-Acetyl-L-serine + CoA (R00586, EC 2.3.1.30). Catalysed by serine O-acetyltransferase: cysE (QMG90_00490).
2. O-Acetyl-L-serine + Hydrogen sulfide => L-Cysteine. O-Acetyl-L-serine + Hydrogen sulfide <=> L-Cysteine + Acetate (R00897, EC 2.5.1.47). Catalysed by cysteine synthase: cysK (QMG90_06960).

[Reaction sequence 3]
1. L-Serine + L-Homocysteine => L-Cystathionine. L-Serine + L-Homocysteine <=> L-Cystathionine + H2O (R01290, EC 4.2.1.22). Catalysed by cystathionine beta-synthase: QMG90_03035.
2. L-Cystathionine <=> L-Cysteine. L-Cystathionine + H2O <=> L-Cysteine + Ammonia + 2-Oxobutanoate (R01001, EC 4.4.1.1). Catalysed by cystathionine gamma-lyase: QMG90_03030.

[Reaction sequence 4 (genes listed for only part of it)]
1. L-Methionine => S-Adenosyl-L-methionine. Orthophosphate + Diphosphate + S-Adenosyl-L-methionine <=> ATP + L-Methionine + H2O (R00177, EC 2.5.1.6). Catalysed by S-adenosylmethionine synthetase: metK (QMG90_04520).
2. S-Adenosyl-L-methionine => S-Adenosyl-L-homocysteine. Reaction R10404. No gene is listed for this step.
3. S-Adenosyl-L-homocysteine => S-Ribosyl-L-homocysteine. S-Adenosyl-L-homocysteine + H2O <=> S-Ribosyl-L-homocysteine + Adenine (R00194, EC 3.2.2.9). Catalysed by adenosylhomocysteine nucleosidase: mtnN (QMG90_17425).
4. S-Ribosyl-L-homocysteine => L-Homocysteine. S-Ribosyl-L-homocysteine <=> (S)-4,5-Dihydroxypentane-2,3-dione + L-Homocysteine (R01291, EC 4.4.1.21). Catalysed by S-ribosylhomocysteine lyase: luxS (QMG90_05855).
5. L-Homocysteine => L-Cystathionine. Reaction R10305. No gene is listed for this step.
6. L-Cystathionine <=> L-Cysteine. Reaction R01001 (QMG90_03030), as in step 2 of reaction sequence 3.

[Further reactions]
S-Adenosyl-L-methionine => S-Adenosylmethioninamine. S-Adenosyl-L-methionine + H+ <=> S-Adenosylmethioninamine + CO2 (R00178, EC 4.1.1.50). Catalysed by S-adenosylmethionine decarboxylase: speD (QMG90_17580).
S-Adenosylmethioninamine => 5'-Methylthioadenosine. S-Adenosylmethioninamine + Putrescine <=> 5'-Methylthioadenosine + Spermidine (R01920, EC 2.5.1.16). Catalysed by spermidine synthase: speE (QMG90_17575).
5'-Methylthioadenosine => 5-Methylthio-D-ribose. 5'-Methylthioadenosine + H2O <=> Adenine + 5-Methylthio-D-ribose (R01401, EC 3.2.2.9). Catalysed by adenosylhomocysteine nucleosidase: mtnN.
5'-Methylthioadenosine => S-Methyl-5-thio-D-ribose 1-phosphate. 5'-Methylthioadenosine + Orthophosphate <=> Adenine + S-Methyl-5-thio-D-ribose 1-phosphate (R01402, EC 2.4.2.28). Catalysed by purine-nucleoside/S-methyl-5'-thioadenosine phosphorylase / adenosine deaminase: yfiH (QMG90_06270).
4-Methylthio-2-oxobutanoic acid => L-Methionine. 4-Methylthio-2-oxobutanoic acid + L-Glutamate <=> L-Methionine + 2-Oxoglutarate (R07396, EC 2.6.1.57). Catalysed by aromatic-amino-acid transaminase: tyrB (QMG90_20435).
S-Adenosyl-L-methionine => S-Adenosyl-L-homocysteine. S-Adenosyl-L-methionine + DNA cytosine <=> S-Adenosyl-L-homocysteine + 5-Methylcytosine in DNA (R04858, EC 2.1.1.37). Catalysed by DNA (cytosine-5)-methyltransferase 1: QMG90_07945, QMG90_13420, QMG90_22115.
S-Adenosyl-L-methionine => N-Acyl-L-homoserine lactone + 5'-Methylthioadenosine. Acyl-[acyl-carrier protein] + S-Adenosyl-L-methionine <=> Acyl-carrier protein + 5'-Methylthioadenosine + N-Acyl-L-homoserine lactone (R08940, EC 2.3.1.184). Catalysed by acyl homoserine lactone synthase: QMG90_15690.
L-Homoserine => O-Acetyl-L-homoserine. Acetyl-CoA + L-Homoserine <=> CoA + O-Acetyl-L-homoserine (R01776, EC 2.3.1.31). Catalysed by homoserine O-succinyltransferase/O-acetyltransferase: metA.
O-Acetyl-L-homoserine => L-Homocysteine. O-Acetyl-L-homoserine + Thiosulfate + Thioredoxin + H+ <=> L-Homocysteine + Sulfite + Thioredoxin disulfide + Acetate (R02026). Catalysed by cystathionine gamma-synthase: metB.
O-Acetyl-L-homoserine => L-Cystathionine. O-Acetyl-L-homoserine + L-Cysteine <=> L-Cystathionine + Acetate (R03217, EC 2.5.1.48). Catalysed by cystathionine gamma-synthase: metB.
O-Succinyl-L-homoserine => 2-Oxobutanoate. O-Succinyl-L-homoserine + H2O <=> 2-Oxobutanoate + Succinate + Ammonia (R00999, EC 2.5.1.48). Catalysed by cystathionine gamma-synthase: metB.
2-Oxobutanoate <=> (S)-2-Aminobutanoate. (S)-2-Aminobutanoate + 2-Oxoglutarate <=> 2-Oxobutanoate + L-Glutamate (R10991, EC 2.6.1.42). Catalysed by branched-chain amino acid aminotransferase: QMG90_21245.
(S)-2-Aminobutanoate => gamma-L-Glutamyl-L-2-aminobutyrate. ATP + L-Glutamate + (S)-2-Aminobutanoate <=> ADP + Orthophosphate + gamma-L-Glutamyl-L-2-aminobutyrate (R10993, EC 6.3.2.2). Catalysed by glutamate---cysteine ligase: gshA (QMG90_05850).
O-Succinyl-L-homoserine => L-Homocysteine. O-Succinyl-L-homoserine + Hydrogen sulfide <=> L-Homocysteine + Succinate (R01288, EC 2.5.1.48). Catalysed by cystathionine gamma-synthase: metB.
L-Cysteine <=> Pyruvate. L-Cysteine + H2O <=> Hydrogen sulfide + Pyruvate + Ammonia (R00782, EC 4.4.1.1, 4.4.1.13). Catalysed by cystathionine gamma-lyase: QMG90_03030; cysteine-S-conjugate beta-lyase: metC; cysteine-S-conjugate beta-lyase: QMG90_11695.
3-Sulfino-L-alanine => 3-Sulfinylpyruvate. 3-Sulfino-L-alanine + 2-Oxoglutarate <=> 3-Sulfinylpyruvate + L-Glutamate (R02619, EC 2.6.1.1). Catalysed by aspartate aminotransferase: QMG90_08810.
Mercaptopyruvate => Pyruvate. Mercaptopyruvate + Thioredoxin <=> Hydrogen sulfide + Pyruvate + Thioredoxin disulfide (R03105, EC 2.8.1.2). Catalysed by thiosulfate/3-mercaptopyruvate sulfurtransferase: sseA (QMG90_06605).
L-Cysteine <=> Mercaptopyruvate. L-Cysteine + 2-Oxoglutarate <=> Mercaptopyruvate + Glutamate (R00896, EC 2.6.1.1). Catalysed by aspartate aminotransferase: QMG90_08810.
L-Cysteate <=> 3-Sulfopyruvate. L-Cysteate + 2-Oxoglutarate <=> 3-Sulfopyruvate + L-Glutamate (R02433, EC 2.6.1.1). Catalysed by aspartate aminotransferase: QMG90_08810.
L-Cysteate => HSO3- + Pyruvate. L-Cysteate + H2O <=> Pyruvate + HSO3- + Ammonia (R07634, EC 4.4.1.25). Catalysed by L-cysteate sulfo-lyase: QMG90_19555.
L-Cysteine <=> D-Cysteine (R00903, EC 5.1.1.10). Catalysed by amino-acid racemase: QMG90_05185.
D-Cysteine => Pyruvate. D-Cysteine + H2O <=> Hydrogen sulfide + Ammonia + Pyruvate (R01874, EC 4.4.1.15). Catalysed by D-cysteine desulfhydrase: dcyD (QMG90_13245).
L-Cystine => Thiocysteine. L-Cystine + H2O <=> Pyruvate + Ammonia + Thiocysteine (R02408, EC 4.4.1.1, 4.4.1.13). Catalysed by cystathionine gamma-lyase: QMG90_03030; cysteine-S-conjugate beta-lyase: metC; cysteine-S-conjugate beta-lyase: QMG90_11695.
L-Serine => Dehydroalanine. L-Serine <=> Dehydroalanine + H2O (R00590, EC 4.3.1.17). Catalysed by L-serine dehydratase: QMG90_05380, sdaA (QMG90_12660), tdcG (QMG90_18825).
O-Phospho-L-serine <=> 3-Phosphonooxypyruvate. O-Phospho-L-serine + 2-Oxoglutarate <=> 3-Phosphonooxypyruvate + L-Glutamate (R04173, EC 2.6.1.52). Catalysed by phosphoserine aminotransferase: serC (QMG90_08705).
3-Phosphonooxypyruvate <=> 3-Phospho-D-glycerate. 3-Phospho-D-glycerate + NAD+ <=> 3-Phosphonooxypyruvate + NADH + H+ (R01513, EC 1.1.1.95). Catalysed by D-3-phosphoglycerate dehydrogenase / 2-oxoglutarate reductase: serA (QMG90_04620).
O-Phospho-L-serine => L-Cysteine. O-Phospho-L-serine + Hydrogen sulfide <=> L-Cysteine + Orthophosphate (R07274, EC 2.5.1.47). Catalysed by cysteine synthase: cysK.
O-Acetyl-L-serine => S-Sulfo-L-cysteine. O-Acetyl-L-serine + Thiosulfate <=> S-Sulfo-L-cysteine + Acetate (R03132, EC 2.5.1.144). Catalysed by S-sulfo-L-cysteine synthase (O-acetyl-L-serine-dependent): cysM (QMG90_06935).
L-Methionine S-oxide => L-Methionine. L-Methionine + Thioredoxin disulfide + H2O <=> L-Methionine S-oxide + Thioredoxin (R02025, EC 1.8.4.14). Catalysed by L-methionine (R)-S-oxide reductase: QMG90_12755.
(2R)-3-Sulfolactate <=> 3-Sulfopyruvate. (2R)-3-Sulfolactate + NAD+ <=> 3-Sulfopyruvate + NADH + H+ (R07136, EC 1.1.1.37). Catalysed by malate dehydrogenase: mdh (QMG90_02165).
D-Cysteate + H2O <=> Pyruvate + HSO3- + Ammonia (R13759). Catalysed by L-cysteate sulfo-lyase: QMG90_19555.

Name of this pathway: Cysteine and methionine metabolism - Trabulsiella odontotermitis
KEGG pathway toe00270
Class: Metabolism > Amino acid metabolism

[Modules complete in this genome]
Cysteine biosynthesis, serine => cysteine (M00021)
Cysteine biosynthesis, homocysteine + serine => cysteine (M00338)
Methionine biosynthesis, aspartate => homoserine => methionine (M00017)
